A KEGG organism pathway
Organism: Cycloclasticus zancles (Prokaryotes > Bacteria > other Gammaproteobacteria > Cycloclasticus)
Genes are placed on KEGG's reference pathway by orthology. The organism may not use every step.

Reaction sequence 1
Step 1: Glycerone phosphate <=> D-Glyceraldehyde 3-phosphate. D-Glyceraldehyde 3-phosphate <=> Glycerone phosphate (R01015, EC 5.3.1.1). Catalysed by triosephosphate isomerase (TIM): tpiA (CYCME_1016).
Step 2: D-Glyceraldehyde 3-phosphate <=> 3-Phospho-D-glyceroyl phosphate. D-Glyceraldehyde 3-phosphate + Orthophosphate + NAD+ <=> 3-Phospho-D-glyceroyl phosphate + NADH + H+ (R01061, EC 1.2.1.12). Catalysed by glyceraldehyde 3-phosphate dehydrogenase (phosphorylating): CYCME_0372, CYCME_2046.
Step 3: 3-Phospho-D-glyceroyl phosphate <=> 3-Phospho-D-glycerate. ATP + 3-Phospho-D-glycerate <=> ADP + 3-Phospho-D-glyceroyl phosphate (R01512, EC 2.7.2.3). Catalysed by phosphoglycerate kinase: CYCME_0373.
Step 4: 3-Phospho-D-glycerate <=> 2-Phospho-D-glycerate. 2-Phospho-D-glycerate <=> 3-Phospho-D-glycerate (R01518, EC 5.4.2.12). Catalysed by 2,3-bisphosphoglycerate-independent phosphoglycerate mutase: pgm (CYCME_0036).
Step 5: 2-Phospho-D-glycerate <=> Phosphoenolpyruvate. 2-Phospho-D-glycerate <=> Phosphoenolpyruvate + H2O (R00658, EC 4.2.1.11). Catalysed by enolase 1/2/3: eno (CYCME_1568).
Step 6: Phosphoenolpyruvate => Pyruvate. ATP + Pyruvate <=> ADP + Phosphoenolpyruvate (R00200, EC 2.7.1.40). Catalysed by pyruvate kinase: pykA (CYCME_1852).

Reaction sequence 2
Step 1: Pyruvate + Thiamin diphosphate => 2-(alpha-Hydroxyethyl)thiamine diphosphate. Pyruvate + Thiamin diphosphate <=> 2-(alpha-Hydroxyethyl)thiamine diphosphate + CO2 (R00014, EC 1.2.4.1). Catalysed by pyruvate dehydrogenase E1 component: CYCME_0532.
Step 2: 2-(alpha-Hydroxyethyl)thiamine diphosphate + Enzyme N6-(lipoyl)lysine <=> [Dihydrolipoyllysine-residue acetyltransferase] S-acetyldihydrolipoyllysine + Thiamin diphosphate (R03270, EC 1.2.4.1). Catalysed by pyruvate dehydrogenase E1 component: CYCME_0532.
Step 3: [Dihydrolipoyllysine-residue acetyltransferase] S-acetyldihydrolipoyllysine <=> Acetyl-CoA + Enzyme N6-(dihydrolipoyl)lysine. Acetyl-CoA + Enzyme N6-(dihydrolipoyl)lysine <=> CoA + [Dihydrolipoyllysine-residue acetyltransferase] S-acetyldihydrolipoyllysine (R02569, EC 2.3.1.12). Catalysed by pyruvate dehydrogenase E2 component (dihydrolipoyllysine-residue acetyltransferase): CYCME_0533.
* Alternative to steps 1-3: Pyruvate => Acetyl-CoA. Pyruvate + CoA + NAD+ <=> Acetyl-CoA + CO2 + NADH + H+ (R00209, EC 1.2.1.104). Catalysed by pyruvate dehydrogenase E1 component: CYCME_0532; dihydrolipoyl dehydrogenase: lpdA (CYCME_1044), CYCME_0534; pyruvate dehydrogenase E2 component (dihydrolipoyllysine-residue acetyltransferase): CYCME_0533.
Step 4: Enzyme N6-(dihydrolipoyl)lysine <=> Enzyme N6-(lipoyl)lysine. Enzyme N6-(dihydrolipoyl)lysine + NAD+ <=> Enzyme N6-(lipoyl)lysine + NADH + H+ (R07618, EC 1.8.1.4). Catalysed by dihydrolipoyl dehydrogenase: lpdA, CYCME_0534.

Reaction sequence 3 (genes listed for only part of it)
Step 1: alpha-D-Glucose => alpha-D-Glucose 6-phosphate. Reaction R01786 or R02189 or R09085. No gene is listed for this step.
Step 2: alpha-D-Glucose 6-phosphate <=> D-Fructose 6-phosphate (R13199, EC 5.3.1.9). Catalysed by glucose-6-phosphate isomerase: CYCME_0464.
Step 3: D-Fructose 6-phosphate => D-Fructose 1,6-bisphosphate. ATP + D-Fructose 6-phosphate <=> ADP + D-Fructose 1,6-bisphosphate (R00756, EC 2.7.1.11). Catalysed by ATP-dependent phosphofructokinase / diphosphate-dependent phosphofructokinase: CYCME_0393.
Step 4: D-Fructose 1,6-bisphosphate <=> Glycerone phosphate + D-Glyceraldehyde 3-phosphate (R01068, EC 4.1.2.13). Catalysed by fructose-bisphosphate aldolase, class II: fbaA (CYCME_1977).
Step 5: Glycerone phosphate <=> D-Glyceraldehyde 3-phosphate. Reaction R01015 (tpiA), as in step 1 of reaction sequence 1.
Step 6: D-Glyceraldehyde 3-phosphate <=> 3-Phospho-D-glyceroyl phosphate. Reaction R01061 (CYCME_0372, CYCME_2046), as in step 2 of reaction sequence 1.
Step 7: 3-Phospho-D-glyceroyl phosphate <=> 3-Phospho-D-glycerate. Reaction R01512 (CYCME_0373), as in step 3 of reaction sequence 1.
Step 8: 3-Phospho-D-glycerate <=> 2-Phospho-D-glycerate. Reaction R01518 (pgm), as in step 4 of reaction sequence 1.
Step 9: 2-Phospho-D-glycerate <=> Phosphoenolpyruvate. Reaction R00658 (eno), as in step 5 of reaction sequence 1.
Step 10: Phosphoenolpyruvate => Pyruvate. Reaction R00200 (pykA), as in step 6 of reaction sequence 1.

Further reactions
* Oxaloacetate => Phosphoenolpyruvate. ATP + Oxaloacetate <=> ADP + Phosphoenolpyruvate + CO2 (R00341, EC 4.1.1.49). Catalysed by phosphoenolpyruvate carboxykinase (ATP): pckA (CYCME_1025).
* alpha-D-Glucose 6-phosphate <=> beta-D-Glucose 6-phosphate (R02739, EC 5.3.1.9). Catalysed by glucose-6-phosphate isomerase: CYCME_0464.
* alpha-D-Glucose 6-phosphate <=> beta-D-Fructose 6-phosphate (R02740, EC 5.3.1.9). Catalysed by glucose-6-phosphate isomerase: CYCME_0464.
* D-Fructose 6-phosphate <=> D-Fructose 1,6-bisphosphate. Diphosphate + D-Fructose 6-phosphate <=> Orthophosphate + D-Fructose 1,6-bisphosphate (R00764, EC 2.7.1.90). Catalysed by ATP-dependent phosphofructokinase / diphosphate-dependent phosphofructokinase: CYCME_0393.
* Pyruvate <=> Phosphoenolpyruvate. ATP + Pyruvate + H2O <=> AMP + Phosphoenolpyruvate + Orthophosphate (R00199, EC 2.7.9.2). Catalysed by pyruvate, water dikinase: ppsA (CYCME_0948).
* Acetyl-CoA => Acetate. ATP + Acetate + CoA <=> ADP + Acetyl-CoA + Orthophosphate (R00229, EC 6.2.1.13). Catalysed by acetate---CoA ligase (ADP-forming): CYCME_1203.
* Acetate => Acetyl-CoA. ATP + Acetate + CoA <=> AMP + Diphosphate + Acetyl-CoA (R00235, EC 6.2.1.1). Catalysed by acetyl-CoA synthetase: acs (CYCME_0914), acs2 (CYCME_2047).
* Ethanol <=> Acetaldehyde. Ethanol + NAD+ <=> Acetaldehyde + NADH + H+ (R00754, EC 1.1.1.1). Catalysed by S-(hydroxymethyl)glutathione dehydrogenase / alcohol dehydrogenase: adhC (CYCME_2188).
* D-Glucose 1-phosphate <=> alpha-D-Glucose 6-phosphate (R00959, EC 5.4.2.2). Catalysed by phosphomannomutase / phosphoglucomutase: CYCME_0529.
* Ethanol <=> Acetaldehyde. Ethanol + 2 Ferricytochrome c <=> 2 Ferrocytochrome c + Acetaldehyde + 2 H+ (R05198, EC 1.1.2.8). Catalysed by alcohol dehydrogenase (cytochrome c): exaA (CYCME_2554).

This pathway is Glycolysis / Gluconeogenesis - Cycloclasticus zancles.
KEGG pathway cza00010
Class: Metabolism > Carbohydrate metabolism

Glycolysis is the process of converting glucose into pyruvate and generating small amounts of ATP (energy) and NADH (reducing power). It is a central pathway that produces important precursor metabolites: six-carbon compounds of glucose-6P and fructose-6P and three-carbon compounds of glycerone-P, glyceraldehyde-3P, glycerate-3P, phosphoenolpyruvate, and pyruvate. Acetyl-CoA, another important precursor metabolite, is produced by oxidative decarboxylation of pyruvate. When the enzyme genes of this pathway are examined in completely sequenced genomes, the reaction steps of three-carbon compounds from glycerone-P to pyruvate form a conserved core module, which is found in almost all organisms and which sometimes contains operon structures in bacterial genomes. Gluconeogenesis is a synthesis pathway of glucose from noncarbohydrate precursors. It is essentially a reversal of glycolysis with minor variations of alternative paths.

Modules complete in this genome
* Glycolysis, core module involving three-carbon compounds (M00002)
* Pyruvate oxidation, pyruvate => acetyl-CoA (M00307)
